One subsystem of AGORA2 Bacteroides thetaiotaomicron ERR2221264, a genome-scale metabolic model of Bacteroides thetaiotaomicron ERR2221264, version 2.01: 316 reactions (part 2 of 2).

163. Product GAM2STASE_HS3, GlcN-IdoA-GlcNAc-GlcA-Gal-Gal-Xyl-L-Ser (protein) diffusion extracellular to periplasm
   Heparan sulfate degradation product 11 [extracellular space] <=> Heparan sulfate degradation product 11 [periplasm]

164. Product GLCNACASE_HS2, GlcA-GlcNAc-IdoA-Gal-Gal-Xyl-L-Ser (protein) diffusion extracellular to periplasm
   Heparan sulfate degradation product 12 [extracellular space] <=> Heparan sulfate degradation product 12 [periplasm]

165. Product GLCAASE_HS, GlcNAc-IdoA-Gal-Gal-Xyl-L-Ser (protein) diffusion extracellular to periplasm
   Heparan sulfate degradation product 13 [extracellular space] <=> Heparan sulfate degradation product 13 [periplasm]

166. Product GLCNACASE_HS3, IdoA-Gal-Gal-Xyl-L-Ser (protein) diffusion extracellular to periplasm
   Heparan sulfate degradation product 14 [extracellular space] <=> Heparan sulfate degradation product 14 [periplasm]

167. Product IDOURASE_HS3, Gal-Gal-Xyl-L-Ser (protein) diffusion extracellular to periplasm
   Heparan sulfate degradation product 15 [extracellular space] <=> Heparan sulfate degradation product 15 [periplasm]

168. Product 1 HEPARL1_e, IdoA-GlcN2,6diS-GlcA-GlcN2,3,6triS diffusion extracellular to periplasm
   Heparan sulfate degradation product 1 [extracellular space] <=> Heparan sulfate degradation product 1 [periplasm]

169. Product 2 HEPARL1_e, IdoA2S-GlcN2,6diS-IdoA2S-GlcNAc3S-GlcA-Gal-Gal-Xyl-L-Ser (protein) diffusion extracellular to periplasm
   Heparan sulfate degradation product 2 [extracellular space] <=> Heparan sulfate degradation product 2 [periplasm]

170. Product IDOURASE_HS1, GlcN2,6diS-GlcA-GlcN2,3,6triS diffusion extracellular to periplasm
   Heparan sulfate degradation product 3 [extracellular space] <=> Heparan sulfate degradation product 3 [periplasm]

171. Product AS6TASE_HS1, GlcN2S-GlcA-GlcN2,3diS diffusion extracellular to periplasm
   Heparan sulfate degradation product 4 [extracellular space] <=> Heparan sulfate degradation product 4 [periplasm]

172. Product AS3TASE_HS1, GlcN2S-GlcA-GlcN2S diffusion extracellular to periplasm
   Heparan sulfate degradation product 5 [extracellular space] <=> Heparan sulfate degradation product 5 [periplasm]

173. Product GAM2STASE_HS2, GlcN-GlcA-GlcN diffusion extracellular to periplasm
   Heparan sulfate degradation product 6 [extracellular space] <=> Heparan sulfate degradation product 6 [periplasm]

174. Product IS2TASE_HS1, IdoA-GlcN2,6diS-IdoA-GlcNAc3S-GlcA-Gal-Gal-Xyl-L-Ser (protein) diffusion extracellular to periplasm
   Heparan sulfate degradation product 7 [extracellular space] <=> Heparan sulfate degradation product 7 [periplasm]

175. Product IDOURASE_HS2, GlcN2,6diS-IdoA-GlcNAc3S-GlcA-Gal-Gal-Xyl-L-Ser (protein) diffusion extracellular to periplasm
   Heparan sulfate degradation product 8 [extracellular space] <=> Heparan sulfate degradation product 8 [periplasm]

176. Product AS6TASE_HS2, GlcN2S-IdoA-GlcNAc3S-GlcA-Gal-Gal-Xyl-L-Ser (protein) diffusion extracellular to periplasm
   Heparan sulfate degradation product 9 [extracellular space] <=> Heparan sulfate degradation product 9 [periplasm]

177. Undegradable product GALASE_HS, Xyl-L-Ser (protein) diffusion extracellular to periplasm
   Undegradable product Heparan sulfate [extracellular space] <=> Undegradable product Heparan sulfate [periplasm]

178. heparan sulfate proteoglycan diffusion extracellular to periplasm
   heparan sulfate proteoglycan [extracellular space] <=> heparan sulfate proteoglycan [periplasm]

179. Hypoxanthine diffusion extracellular to periplasm
   Hypoxanthine [extracellular space] <=> Hypoxanthine [periplasm]

180. proton diffusion extracellular to periplasm
   proton [extracellular space] <=> proton [periplasm]

181. L-iduronate diffusion extracellular to periplasm
   L-iduronate [extracellular space] <=> L-iduronate [periplasm]

182. Indole diffusion extracellular to periplasm
   Indole [extracellular space] <=> Indole [periplasm]

183. Indole transport via proton symport, reversible, periplasmatic
   proton [periplasm] + Indole [periplasm] <=> proton [cytosol] + Indole [cytosol]

184. Inosine diffusion extracellular to periplasm
   Inosine [extracellular space] <=> Inosine [periplasm]

185. Inosine Transport in via Proton Symport, Reversible, periplasmatic
   proton [periplasm] + Inosine [periplasm] <=> proton [cytosol] + Inosine [cytosol]

186. Chicory inulin, 30 monosaccharide units (29 fru, 1 glc) on average diffusion extracellular to periplasm
   Chicory inulin [extracellular space] <=> Chicory inulin [periplasm]

187. Isobutyrate, 2-Methylpropanoate diffusion extracellular to periplasm
   Isobutyrate, 2-Methylpropanoate [extracellular space] <=> Isobutyrate, 2-Methylpropanoate [periplasm]

188. Isobutyrate transport via proton symport, periplasmatic
   proton [periplasm] + Isobutyrate, 2-Methylpropanoate [periplasm] <=> proton [cytosol] + Isobutyrate, 2-Methylpropanoate [cytosol]

189. Isocaproate diffusion extracellular to periplasm
   Isocaproate [extracellular space] <=> Isocaproate [periplasm]

190. Isocaproate transport via proton symport, periplasmatic
   proton [periplasm] + Isocaproate [periplasm] <=> proton [cytosol] + Isocaproate [cytosol]

191. Isovalerate, 3-Methylbutanoate diffusion extracellular to periplasm
   Isovalerate, 3-Methylbutanoate [extracellular space] <=> Isovalerate, 3-Methylbutanoate [periplasm]

192. Isovalerate transport via proton symport, periplasmatic
   proton [periplasm] + Isovalerate, 3-Methylbutanoate [periplasm] <=> proton [cytosol] + Isovalerate, 3-Methylbutanoate [cytosol]

193. 3-Deoxy-D-manno-2-octulosonate diffusion extracellular to periplasm
   3-Deoxy-D-manno-2-octulosonate [extracellular space] <=> 3-Deoxy-D-manno-2-octulosonate [periplasm]

194. Kestopentaose (4 fru, 1 glc inulin-type fructo-oligosaccharide) diffusion extracellular to periplasm
   Kestopentaose (4 fru, 1 glc inulin-type fructo-oligosaccharide) [extracellular space] <=> Kestopentaose (4 fru, 1 glc inulin-type fructo-oligosaccharide) [periplasm]

195. Kestotetraose (3 fru, 1 glc inulin-type fructo-oligosaccharide) diffusion extracellular to periplasm
   Kestotetraose (3 fru, 1 glc inulin-type fructo-oligosaccharide) [extracellular space] <=> Kestotetraose (3 fru, 1 glc inulin-type fructo-oligosaccharide) [periplasm]

196. Kestose (2 fru, 1 glc inulin-type fructo-oligosaccharide) diffusion extracellular to periplasm
   Kestose (2 fru, 1 glc inulin-type fructo-oligosaccharide) [extracellular space] <=> Kestose (2 fru, 1 glc inulin-type fructo-oligosaccharide) [periplasm]

197. D-lactate diffusion extracellular to periplasm
   D-lactate [extracellular space] <=> D-lactate [periplasm]

198. D-Lactate Transport via Proton Symport, periplasmatic
   proton [periplasm] + D-lactate [periplasm] <=> proton [cytosol] + D-lactate [cytosol]

199. L-lactate diffusion extracellular to periplasm
   L-lactate [extracellular space] <=> L-lactate [periplasm]

200. L-Lactate Reversible Transport via Proton Symport, periplasmatic
   proton [periplasm] + L-lactate [periplasm] <=> proton [cytosol] + L-lactate [cytosol]

201. Lactose diffusion extracellular to periplasm
   Lactose [extracellular space] <=> Lactose [periplasm]

202. lactose transport via ABC system (import), periplasmatic
   ATP [cytosol] + Water [cytosol] + Lactose [periplasm] => ADP [cytosol] + proton [cytosol] + Lactose [cytosol] + hydrogenphosphate [cytosol]

203. L-leucine diffusion extracellular to periplasm
   L-leucine [extracellular space] <=> L-leucine [periplasm]

204. L-leucine reversible transport via proton symport, periplasmatic
   proton [periplasm] + L-leucine [periplasm] <=> proton [cytosol] + L-leucine [cytosol]

205. Levan, 1000 fructose units diffusion extracellular to periplasm
   Levan, 1000 fructose units [extracellular space] <=> Levan, 1000 fructose units [periplasm]

206. Levanbiose diffusion extracellular to periplasm
   Levanbiose [extracellular space] <=> Levanbiose [periplasm]

207. levanbiose transport, periplasmatic
   ATP [cytosol] + Water [cytosol] + Levanbiose [periplasm] => ADP [cytosol] + proton [cytosol] + Levanbiose [cytosol] + hydrogenphosphate [cytosol]

208. Levantriose diffusion extracellular to periplasm
   Levantriose [extracellular space] <=> Levantriose [periplasm]

209. Levantetraose diffusion extracellular to periplasm
   Levantetraose [extracellular space] <=> Levantetraose [periplasm]

210. L-lysine diffusion extracellular to periplasm
   L-lysine [extracellular space] <=> L-lysine [periplasm]

211. L-lysine transport out via proton antiport reversible, periplasmatic
   proton [periplasm] + L-lysine [cytosol] <=> proton [cytosol] + L-lysine [periplasm]

212. maltotriose diffusion extracellular to periplasm
   maltotriose [extracellular space] <=> maltotriose [periplasm]

213. Maltotriose transport via ABC system, periplasmatic, EC 3.6.3
   ATP [cytosol] + Water [cytosol] + maltotriose [periplasm] => ADP [cytosol] + proton [cytosol] + maltotriose [cytosol] + hydrogenphosphate [cytosol]

214. Maltose diffusion extracellular to periplasm
   Maltose [extracellular space] <=> Maltose [periplasm]

215. maltose transport via ABC system, periplasmatic, EC 3.6.3.19
   ATP [cytosol] + Water [cytosol] + Maltose [periplasm] => ADP [cytosol] + proton [cytosol] + Maltose [cytosol] + hydrogenphosphate [cytosol]

216. Alpha-mannan, yeast, has a MW of about 25000 (PMID: 5461381), equals ~ 140 mannose units. ID according to iMM904 diffusion extra... <Preview truncated at 128 characters>
   Alpha-mannan, yeast, has a MW of about 25000 (PMID: 5461381), equals ~ 140 mannose units. ID according to iMM904 [extracellular space] <=> Alpha-mannan, yeast, has a MW of about 25000 (PMID: 5461381), equals ~ 140 mannose units. ID according to iMM904 [periplasm]

217. mannotriose (beta-1,4) diffusion extracellular to periplasm
   mannotriose (beta-1,4) [extracellular space] <=> mannotriose (beta-1,4) [periplasm]

218. mannotriose transport via ABC transporter, periplasmatic
   ATP [cytosol] + Water [cytosol] + mannotriose (beta-1,4) [periplasm] => ADP [cytosol] + proton [cytosol] + mannotriose (beta-1,4) [cytosol] + hydrogenphosphate [cytosol]

219. D-Mannose diffusion extracellular to periplasm
   D-Mannose [extracellular space] <=> D-Mannose [periplasm]

220. mannose transport via ABC transporter, periplasmatic
   ATP [cytosol] + Water [cytosol] + D-Mannose [periplasm] => ADP [cytosol] + proton [cytosol] + D-Mannose [cytosol] + hydrogenphosphate [cytosol]

221. Melibiose diffusion extracellular to periplasm
   Melibiose [extracellular space] <=> Melibiose [periplasm]

222. melibiose transport via ABC system (import), periplasmatic
   ATP [cytosol] + Water [cytosol] + Melibiose [periplasm] => ADP [cytosol] + proton [cytosol] + Melibiose [cytosol] + hydrogenphosphate [cytosol]

223. methanol diffusion extracellular to periplasm
   methanol [extracellular space] <=> methanol [periplasm]

224. Methanol Diffusion, periplasmatic
   methanol [periplasm] <=> methanol [cytosol]

225. L-methionine diffusion extracellular to periplasm
   L-methionine [extracellular space] <=> L-methionine [periplasm]

226. magnesium diffusion extracellular to periplasm
   magnesium [extracellular space] <=> magnesium [periplasm]

227. magnesium transport via ABC system, periplasmatic
   ATP [cytosol] + Water [cytosol] + magnesium [periplasm] => ADP [cytosol] + proton [cytosol] + magnesium [cytosol] + hydrogenphosphate [cytosol]

228. magnesium transport in/out via permease (no H+), periplasmatic
   magnesium [cytosol] <=> magnesium [periplasm]

229. Mn2+ diffusion extracellular to periplasm
   Mn2+ [extracellular space] <=> Mn2+ [periplasm]

230. manganese transport in via proton symport, periplasmatic
   proton [periplasm] + Mn2+ [periplasm] => proton [cytosol] + Mn2+ [cytosol]

231. Sodium diffusion extracellular to periplasm
   Sodium [extracellular space] <=> Sodium [periplasm]

232. Sodium Proton Antiporter (H:Na Is 1:1), periplasmatic
   proton [periplasm] + Sodium [cytosol] <=> proton [cytosol] + Sodium [periplasm]

233. Transport of Ammonium ion, periplasmatic
   Ammonium [periplasm] <=> Ammonium [cytosol]

234. Ammonium diffusion extracellular to periplasm
   Ammonium [extracellular space] <=> Ammonium [periplasm]

235. O2 transport in via diffusion, periplasmatic
   O2 [periplasm] => O2 [cytosol]

236. O2 diffusion extracellular to periplasm
   O2 [extracellular space] <=> O2 [periplasm]

237. octadecanoate (n-C18:0) diffusion extracellular to periplasm
   octadecanoate (n-C18:0) [extracellular space] <=> octadecanoate (n-C18:0) [periplasm]

238. Octadecanoate transport via proton symport, periplasmatic
   proton [periplasm] + octadecanoate (n-C18:0) [periplasm] => proton [cytosol] + octadecanoate (n-C18:0) [cytosol]

239. phenylacetate diffusion extracellular to periplasm
   phenylacetate [extracellular space] <=> phenylacetate [periplasm]

240. phenylacetate transport in via proton symporter, periplasmatic
   proton [periplasm] + phenylacetate [periplasm] <=> proton [cytosol] + phenylacetate [cytosol]

241. Lead diffusion extracellular to periplasm
   Lead [extracellular space] <=> Lead [periplasm]

242. Lead (Pb+2) ABC transporter, periplasmatic
   ATP [cytosol] + Water [cytosol] + Lead [cytosol] => ADP [cytosol] + proton [cytosol] + Lead [periplasm] + hydrogenphosphate [cytosol]

243. pectins diffusion extracellular to periplasm
   pectins [extracellular space] <=> pectins [periplasm]

244. Protoheme diffusion extracellular to periplasm
   Protoheme [extracellular space] <=> Protoheme [periplasm]

245. Heme transport via ABC system, periplasmatic
   ATP [cytosol] + Water [cytosol] + Protoheme [periplasm] => ADP [cytosol] + proton [cytosol] + Protoheme [cytosol] + hydrogenphosphate [cytosol]

246. L-phenylalanine diffusion extracellular to periplasm
   L-phenylalanine [extracellular space] <=> L-phenylalanine [periplasm]

247. L-phenylalanine reversible transport via proton symport, periplasmatic
   proton [periplasm] + L-phenylalanine [periplasm] <=> proton [cytosol] + L-phenylalanine [cytosol]

248. phosphate transport via ABC system, periplasmatic
   ATP [cytosol] + Water [cytosol] + hydrogenphosphate [periplasm] => ADP [cytosol] + proton [cytosol] + 2 hydrogenphosphate [cytosol]

249. PIt6b irreversible, periplasmatic
   proton [periplasm] + hydrogenphosphate [periplasm] => proton [cytosol] + hydrogenphosphate [cytosol]

250. PIt7ir, periplasmatic
   3 Sodium [periplasm] + hydrogenphosphate [periplasm] => 3 Sodium [cytosol] + hydrogenphosphate [cytosol]

251. hydrogenphosphate diffusion extracellular to periplasm
   hydrogenphosphate [extracellular space] <=> hydrogenphosphate [periplasm]

252. Propionate transport via proton symport reversible, periplasmatic
   proton [cytosol] + Propionate [cytosol] <=> proton [periplasm] + Propionate [periplasm]

253. propionate diffusion extracellular to periplasm
   Propionate [extracellular space] <=> Propionate [periplasm]

254. Diphosphate export via proton symport, periplasmatic
   proton [cytosol] + Diphosphate [cytosol] => proton [periplasm] + Diphosphate [periplasm]

255. Diphosphate diffusion extracellular to periplasm
   Diphosphate [extracellular space] <=> Diphosphate [periplasm]

256. L-proline diffusion extracellular to periplasm
   L-proline [extracellular space] <=> L-proline [periplasm]

257. proline transporter, periplasmatic
   Sodium [periplasm] + L-proline [periplasm] <=> Sodium [cytosol] + L-proline [cytosol]

258. D-Psicose diffusion extracellular to periplasm
   D-Psicose [extracellular space] <=> D-Psicose [periplasm]

259. D-Psicose transport via ABC system, periplasmatic
   ATP [cytosol] + Water [cytosol] + D-Psicose [periplasm] => ADP [cytosol] + proton [cytosol] + hydrogenphosphate [cytosol] + D-Psicose [cytosol]

260. Putrescine diffusion extracellular to periplasm
   Putrescine [extracellular space] <=> Putrescine [periplasm]

261. Putrescine-ABC transport, periplasmatic, EC 3.6.3.31
   ATP [cytosol] + Water [cytosol] + Putrescine [periplasm] => ADP [cytosol] + proton [cytosol] + hydrogenphosphate [cytosol] + Putrescine [cytosol]

262. pullulan (n=1200 repeat units, alpha-1,4 and alph-1,6 bounds) diffusion extracellular to periplasm
   pullulan (n=1200 repeat units, alpha-1,4 and alph-1,6 bounds) [extracellular space] <=> pullulan (n=1200 repeat units, alpha-1,4 and alph-1,6 bounds) [periplasm]

263. pyruvate diffusion extracellular to periplasm
   Pyruvate [extracellular space] <=> Pyruvate [periplasm]

264. Raffinose diffusion extracellular to periplasm
   Raffinose [extracellular space] <=> Raffinose [periplasm]

265. raffinose transport via ABC system (import), periplasmatic
   ATP [cytosol] + Water [cytosol] + Raffinose [periplasm] => ADP [cytosol] + proton [cytosol] + hydrogenphosphate [cytosol] + Raffinose [cytosol]

266. Wine rhamnogalacturonan II transport extracellular to periplasmatic
   Wine rhamnogalacturonan II, MW ~ 5-10 kDa, 37% galur, 16% rmn, 3% fuc-L, 11% arab-L, 6% gal, 5% glcur, 4% 2omfuc, 3% 2omxyl, 6% ... <Preview truncated at 128 characters> [extracellular space] <=> Wine rhamnogalacturonan II, MW ~ 5-10 kDa, 37% galur, 16% rmn, 3% fuc-L, 11% arab-L, 6% gal, 5% glcur, 4% 2omfuc, 3% 2omxyl, 6% ... <Preview truncated at 128 characters> [periplasm]

267. Potato rhamnogalacturonan I transport extracellular to periplasmatic
   Potato rhamnogalacturonan I, MW assumed ~200000, 62 galur, 20 rmn, 12 gal, 3 arab-L, 1 xyl-D (www.megazyme.com, PMID: 16661590) [extracellular space] <=> Potato rhamnogalacturonan I, MW assumed ~200000, 62 galur, 20 rmn, 12 gal, 3 arab-L, 1 xyl-D (www.megazyme.com, PMID: 16661590) [periplasm]

268. D-ribose diffusion extracellular to periplasm
   D-ribose [extracellular space] <=> D-ribose [periplasm]

269. D-ribose transport via ABC system, periplasmatic, EC 3.6.3.17
   ATP [cytosol] + Water [cytosol] + D-ribose [periplasm] => ADP [cytosol] + proton [cytosol] + hydrogenphosphate [cytosol] + D-ribose [cytosol]

270. L-Rhamnose diffusion extracellular to periplasm
   L-Rhamnose [extracellular space] <=> L-Rhamnose [periplasm]

271. L-rhamnose transport via proton symport, periplasmatic
   proton [periplasm] + L-Rhamnose [periplasm] <=> proton [cytosol] + L-Rhamnose [cytosol]

272. L-serine diffusion extracellular to periplasm
   L-serine [extracellular space] <=> L-serine [periplasm]

273. L-serine reversible transport via proton symport, periplasmatic
   proton [periplasm] + L-serine [periplasm] <=> proton [cytosol] + L-serine [cytosol]

274. protein-linked serine or threonine residue (O-glycosylation site) diffusion extracellular to periplasm
   protein-linked serine or threonine residue (O-glycosylation site) [extracellular space] <=> protein-linked serine or threonine residue (O-glycosylation site) [periplasm]

275. sulfate diffusion extracellular to periplasm
   sulfate [extracellular space] <=> sulfate [periplasm]

276. sulfate transport in via proton symport, periplasmatic
   proton [periplasm] + sulfate [periplasm] <=> proton [cytosol] + sulfate [cytosol]

277. Spermidine diffusion extracellular to periplasm
   Spermidine [extracellular space] <=> Spermidine [periplasm]

278. spermidine transport via ABC system, periplasmatic, EC 3.6.3.31
   ATP [cytosol] + Water [cytosol] + Spermidine [periplasm] => ADP [cytosol] + proton [cytosol] + hydrogenphosphate [cytosol] + Spermidine [cytosol]

279. sialyl-Tn antigen diffusion extracellular to periplasm
   sialyl-Tn antigen [extracellular space] <=> sialyl-Tn antigen [periplasm]

280. starch, structure 1 (1,6-{7[1,4-Glc], 4[1,4-Glc]}) diffusion extracellular to periplasm
   starch, structure 1 (1,6-{7[1,4-Glc], 4[1,4-Glc]}) [extracellular space] <=> starch, structure 1 (1,6-{7[1,4-Glc], 4[1,4-Glc]}) [periplasm]

281. starch, structure 2 (1,6-{2[1,4-Glc], [1,4-Glc]}) diffusion extracellular to periplasm
   starch, structure 2 (1,6-{2[1,4-Glc], [1,4-Glc]}) [extracellular space] <=> starch, structure 2 (1,6-{2[1,4-Glc], [1,4-Glc]}) [periplasm]

282. Stachyose diffusion extracellular to periplasm
   Stachyose [extracellular space] <=> Stachyose [periplasm]

283. stachyose transport via ABC system (import), periplasmatic
   ATP [cytosol] + Water [cytosol] + Stachyose [periplasm] => ADP [cytosol] + proton [cytosol] + hydrogenphosphate [cytosol] + Stachyose [cytosol]

284. sialyl-T antigen diffusion extracellular to periplasm
   sialyl-T antigen [extracellular space] <=> sialyl-T antigen [periplasm]

285. Succinate diffusion extracellular to periplasm
   Succinate [extracellular space] <=> Succinate [periplasm]

286. succinate transport via proton symport, periplasmatic
   proton [periplasm] + Succinate [periplasm] <=> proton [cytosol] + Succinate [cytosol]

287. Sucrose diffusion extracellular to periplasm
   Sucrose [extracellular space] <=> Sucrose [periplasm]

288. sucrose transport in via proton symport, periplasmatic
   proton [periplasm] + Sucrose [periplasm] => proton [cytosol] + Sucrose [cytosol]

289. Thymidine diffusion extracellular to periplasm
   Thymidine [extracellular space] <=> Thymidine [periplasm]

290. Thymidine Transport in via Proton Symport Reversible, periplasmatic
   proton [periplasm] + Thymidine [periplasm] <=> proton [cytosol] + Thymidine [cytosol]

291. Tn antigen diffusion extracellular to periplasm
   Tn antigen [extracellular space] <=> Tn antigen [periplasm]

292. Trehalose diffusion extracellular to periplasm
   Trehalose [extracellular space] <=> Trehalose [periplasm]

293. trehalose  transport via ABC system, periplasmatic
   ATP [cytosol] + Water [cytosol] + Trehalose [periplasm] => ADP [cytosol] + proton [cytosol] + hydrogenphosphate [cytosol] + Trehalose [cytosol]

294. L-tryptophan diffusion extracellular to periplasm
   L-tryptophan [extracellular space] <=> L-tryptophan [periplasm]

295. L-tryptophan reversible transport via proton symport, periplasmatic
   proton [periplasm] + L-tryptophan [periplasm] <=> proton [cytosol] + L-tryptophan [cytosol]

296. thiosulfate(2-) diffusion extracellular to periplasm
   thiosulfate(2-) [extracellular space] <=> thiosulfate(2-) [periplasm]

297. thiosulfate transport via ABC system, periplasmatic, EC 3.6.3.25
   ATP [cytosol] + Water [cytosol] + thiosulfate(2-) [periplasm] => ADP [cytosol] + proton [cytosol] + hydrogenphosphate [cytosol] + thiosulfate(2-) [cytosol]

298. tetradecanoate (n-C14:0) diffusion extracellular to periplasm
   tetradecanoate (n-C14:0) [extracellular space] <=> tetradecanoate (n-C14:0) [periplasm]

299. Tetradecanoate transport via proton symport, periplasmatic
   proton [periplasm] + tetradecanoate (n-C14:0) [periplasm] => proton [cytosol] + tetradecanoate (n-C14:0) [cytosol]

300. Tyr-194 of apo-glycogenin protein (primer for glycogen synthesis) diffusion extracellular to periplasm
   Tyr-194 of apo-glycogenin protein (primer for glycogen synthesis) [extracellular space] <=> Tyr-194 of apo-glycogenin protein (primer for glycogen synthesis) [periplasm]

301. T antigen (core 1) diffusion extracellular to periplasm
   T antigen (core 1) [extracellular space] <=> T antigen (core 1) [periplasm]

302. uracil diffusion extracellular to periplasm
   uracil [extracellular space] <=> uracil [periplasm]

303. uracil transport in via proton symport, periplasmatic
   proton [periplasm] + uracil [periplasm] => proton [cytosol] + uracil [cytosol]

304. Urea diffusion extracellular to periplasm
   Urea [extracellular space] <=> Urea [periplasm]

305. Urea Transport via Facilitate Diffusion, periplasmatic
   Urea [periplasm] <=> Urea [cytosol]

306. Uridine diffusion extracellular to periplasm
   Uridine [extracellular space] <=> Uridine [periplasm]

307. Uridine Transport in via Proton Symport Reversible, periplasmatic
   proton [periplasm] + Uridine [periplasm] <=> proton [cytosol] + Uridine [cytosol]

308. L-valine diffusion extracellular to periplasm
   L-valine [extracellular space] <=> L-valine [periplasm]

309. L-valine reversible transport via proton symport, periplasmatic
   proton [periplasm] + L-valine [periplasm] <=> proton [cytosol] + L-valine [cytosol]

310. Xanthine diffusion extracellular to periplasm
   Xanthine [extracellular space] <=> Xanthine [periplasm]

311. xanthine transport in via proton symport, periplasmatic
   proton [periplasm] + Xanthine [periplasm] => proton [cytosol] + Xanthine [cytosol]

312. Xylooligosaccharide, xylotetraose diffusion extracellular to periplasm
   Xylooligosaccharide, xylotetraose [extracellular space] <=> Xylooligosaccharide, xylotetraose [periplasm]

313. Xylotetraose transport via ABC system, periplasmatic
   ATP [cytosol] + Water [cytosol] + Xylooligosaccharide, xylotetraose [periplasm] => ADP [cytosol] + proton [cytosol] + hydrogenphosphate [cytosol] + Xylooligosaccharide, xylotetraose [cytosol]

314. aldehydo-D-xylose diffusion extracellular to periplasm
   aldehydo-D-xylose [extracellular space] <=> aldehydo-D-xylose [periplasm]

315. D-xylose transport via ABC system, periplasmatic
   ATP [cytosol] + Water [cytosol] + aldehydo-D-xylose [periplasm] => ADP [cytosol] + proton [cytosol] + hydrogenphosphate [cytosol] + aldehydo-D-xylose [cytosol]

316. D-Xylose Reversible Transport, periplasmatic
   aldehydo-D-xylose [periplasm] <=> aldehydo-D-xylose [cytosol]

Subsystem: Transport, periplasmatic